Organism: Caulobacter mirabilis. Proteins placed by automatic annotation (unreviewed entries).

Sub-pathway: AMP from ADP
Step 1 of 1: adenylate kinase (EC 2.7.4.3). Genes: adk (CSW64_09210, A0A2D2AX58)
  AMP + ATP = 2 ADP [RHEA:12973]

Pathway: AMP biosynthesis via salvage pathway (purine metabolism) in Caulobacter mirabilis.
